MapMan bin: Lipid metabolism > lipid droplet-associated activities
Species: Solanum tuberosum
Database: MapMan bin assignment (PLAZA 5.0)
Identifier: 5.9
Parent bin: Lipid metabolism
Child terms with annotated genes: Lipid metabolism > lipid droplet-associated activities > lipid droplet biogenesis factor (SEIPIN) (3); Lipid metabolism > lipid droplet-associated activities > lipid droplet structural protein (OLEOSIN/OLO) (9); Lipid metabolism > lipid droplet-associated activities > peroxygenase (CALEOSIN/CLO/PXG) (7); Lipid metabolism > lipid droplet-associated activities > dehydrogenase (STEROLEOSIN/SLO/HSD) (5); Lipid metabolism > lipid droplet-associated activities > associated factor (LDAP) (3); Lipid metabolism > lipid droplet-associated activities > associated factor (LDIP) (1); Lipid metabolism > lipid droplet-associated activities > associated factor (OBAP) (4)

Lipid metabolism > lipid droplet-associated activities > lipid droplet biogenesis factor (SEIPIN) (3):
- LOC102581316 (uncharacterized LOC102581316)
- LOC102582863 (uncharacterized LOC102582863)
- LOC102591271 (uncharacterized LOC102591271)

Lipid metabolism > lipid droplet-associated activities > lipid droplet structural protein (OLEOSIN/OLO) (9):
LOC102581804, LOC102594926, LOC102597114, LOC102598369, LOC102602310, LOC102604271, LOC107061953, PGSC0003DMG400005620, PGSC0003DMG400024152

Lipid metabolism > lipid droplet-associated activities > peroxygenase (CALEOSIN/CLO/PXG) (7):
PGSC0003DMG401009727, LOC102597495, LOC102602267, PGSC0003DMG400045908, PGSC0003DMG400026764, LOC102596856, PGSC0003DMG402029471

Lipid metabolism > lipid droplet-associated activities > dehydrogenase (STEROLEOSIN/SLO/HSD) (5):
LOC102588345, LOC102602596, PGSC0003DMG400026485, PGSC0003DMG400042259, PGSC0003DMG402010803

Lipid metabolism > lipid droplet-associated activities > associated factor (LDAP) (3):
- LOC102591020 (REF/SRPP-like protein At1g67360)
- LOC102597902 (stress-related protein)
- LOC102605278 (stress-related protein)

Lipid metabolism > lipid droplet-associated activities > associated factor (LDIP) (1):
LOC102582984

Lipid metabolism > lipid droplet-associated activities > associated factor (OBAP) (4):
- LOC102578250 (uncharacterized LOC102578250)
- LOC102584831 (uncharacterized LOC102584831)
- PGSC0003DMG400027817
- PGSC0003DMG400028447
